One subsystem of EMBL GEMs Devosia limi DSM 17137, a genome-scale metabolic model of Devosia limi DSM 17137: 123 reactions and 88 genes.
The model file names no subsystems; reactions are grouped by the subsystem or pathway that their identifiers have in BiGG, VMH, KEGG or MetaCyc, so a group may be only a fragment of its pathway.

- 2-dodecanoyl-sn-glycerol 3-phosphate [periplasm] → 2-dodecanoyl-sn-glycerol 3-phosphate [cytosol]. 2-Acyl-sn-glycero-3-phosphatidate (n-C12:0) transporter via facilitated diffusion (periplasm), no gene assigned.
- 2-tetradecanoyl-sn-glycerol 3-phosphate [periplasm] → 2-tetradecanoyl-sn-glycerol 3-phosphate [cytosol]. 2-Acyl-sn-glycero-3-phosphatidate (n-C14:0) transporter via facilitated diffusion (periplasm), no gene assigned.
- 2-tetradec-7-enoyl-sn-glycerol 3-phosphate [periplasm] → 2-tetradec-7-enoyl-sn-glycerol 3-phosphate [cytosol]. 2-Acyl-sn-glycero-3-phosphatidate (n-C14:1) transporter via facilitated diffusion (periplasm), no gene assigned.
- 2-hexadecanoyl-sn-glycerol 3-phosphate [periplasm] → 2-hexadecanoyl-sn-glycerol 3-phosphate [cytosol]. 2-Acyl-sn-glycero-3-phosphatidate (n-C16:0) transporter via facilitated diffusion (periplasm), no gene assigned.
- 2-hexadec-9-enoyl-sn-glycerol 3-phosphate [periplasm] → 2-hexadec-9-enoyl-sn-glycerol 3-phosphate [cytosol]. 2-Acyl-sn-glycero-3-phosphatidate (n-C16:1) transporter via facilitated diffusion (periplasm), no gene assigned.
- 2-octadecanoyl-sn-glycerol 3-phosphate [periplasm] → 2-octadecanoyl-sn-glycerol 3-phosphate [cytosol]. 2-Acyl-sn-glycero-3-phosphatidate (n-C18:0) transporter via facilitated diffusion (periplasm), no gene assigned.
- 2-octadec-11-enoyl-sn-glycerol 3-phosphate [periplasm] → 2-octadec-11-enoyl-sn-glycerol 3-phosphate [cytosol]. 2-Acyl-sn-glycero-3-phosphatidate (n-C18:1) transporter via facilitated diffusion (periplasm), no gene assigned.
- 2-Acyl-sn-glycero-3-phosphoethanolamine (n-C12:0) [periplasm] → 2-Acyl-sn-glycero-3-phosphoethanolamine (n-C12:0) [cytosol]. 2-Acyl-sn-glycero-3-phosphoethanolamine (n-C12:0) transporter via facilitated diffusion (periplasm), no gene assigned.
- 2-Acyl-sn-glycero-3-phosphoethanolamine (n-C14:0) [periplasm] → 2-Acyl-sn-glycero-3-phosphoethanolamine (n-C14:0) [cytosol]. 2-Acyl-sn-glycero-3-phosphoethanolamine (n-C14:0) transporter via facilitated diffusion (periplasm), no gene assigned.
- 2-Acyl-sn-glycero-3-phosphoethanolamine (n-C14:1) [periplasm] → 2-Acyl-sn-glycero-3-phosphoethanolamine (n-C14:1) [cytosol]. 2-Acyl-sn-glycero-3-phosphoethanolamine (n-C14:1) transporter via facilitated diffusion (periplasm), no gene assigned.
- 2-Acyl-sn-glycero-3-phosphoethanolamine (n-C16:0) [periplasm] → 2-Acyl-sn-glycero-3-phosphoethanolamine (n-C16:0) [cytosol]. 2-Acyl-sn-glycero-3-phosphoethanolamine (n-C16:0) transporter via facilitated diffusion (periplasm), no gene assigned.
- 2-Acyl-sn-glycero-3-phosphoethanolamine (n-C16:1) [periplasm] → 2-Acyl-sn-glycero-3-phosphoethanolamine (n-C16:1) [cytosol]. 2-Acyl-sn-glycero-3-phosphoethanolamine (n-C16:1) transporter via facilitated diffusion (periplasm), no gene assigned.
- 2-Acyl-sn-glycero-3-phosphoethanolamine (n-C18:0) [periplasm] → 2-Acyl-sn-glycero-3-phosphoethanolamine (n-C18:0) [cytosol]. 2-Acyl-sn-glycero-3-phosphoethanolamine (n-C18:0) transporter via facilitated diffusion (periplasm), no gene assigned.
- 2-Acyl-sn-glycero-3-phosphoethanolamine (n-C18:1) [periplasm] → 2-Acyl-sn-glycero-3-phosphoethanolamine (n-C18:1) [cytosol]. 2-Acyl-sn-glycero-3-phosphoethanolamine (n-C18:1) transporter via facilitated diffusion (periplasm), no gene assigned.
- H+ [periplasm] + 2-Dehydro-D-gluconate [periplasm] → H+ [cytosol] + 2-Dehydro-D-gluconate [cytosol]. 2DHGLCNkt tpp, no gene assigned.
- H+ [periplasm] + 4-Hydroxybenzaldehyde [periplasm] → H+ [cytosol] + 4-Hydroxybenzaldehyde [cytosol]. 4-hydroxybenzoaldehyde transport in via proton symport  (periplasm), no gene assigned.
- H+ [periplasm] + 4-Hydroxyphenylacetate [periplasm] → H+ [cytosol] + 4-Hydroxyphenylacetate [cytosol]. 4 hydroxyphenylacetate transport in via proton symport periplasm, encoded by WP_046134295.1 or WP_046135708.1.
- O-Acetyl-L-serine [cytosol] → O-Acetyl-L-serine [periplasm]. O-Acetyl-L-serine export via facilitated transport, encoded by WP_046133919.1.
- ATP [cytosol] + H2O [cytosol] + L-Alanine [periplasm] → ADP [cytosol] + L-Alanine [cytosol] + H+ [cytosol] + Phosphate [cytosol]. L-alanine transport via ABC system (periplasm), encoded by WP_046134010.1 and WP_046134075.1 and WP_046136308.1 and WP_046136430.1 and WP_046136889.1.
- ATP [cytosol] + H2O [cytosol] + D-Alanyl-D-alanine [periplasm] → ADP [cytosol] + D-Alanyl-D-alanine [cytosol] + H+ [cytosol] + Phosphate [cytosol]. D-alanyl-D-alanine (DalaDala) transport via ABC system (periplasm), encoded by (WP_046133392.1 and WP_046133393.1 and WP_046133394.1 and WP_046133395.1 and WP_046136644.1) or (WP_046133393.1 and WP_046133394.1 and WP_046133395.1 and WP_046133426.1 and WP_046136644.1) or (WP_046133393.1 and WP_046133395.1 and WP_046133426.1 and WP_046136443.1 and WP_046136644.1) or (WP_046134161.1 and WP_046134657.1 and WP_046134658.1 and WP_046134660.1 and WP_046136963.1) or (WP_046134161.1 and WP_046134657.1 and WP_046134658.1 and WP_046134854.1 and WP_046136963.1).
- L-Alanine [periplasm] + Sodium [periplasm] → L-Alanine [cytosol] + Sodium [cytosol]. L-alanine transport in via sodium symport (periplasm), encoded by WP_046133852.1.
- L-Arabinose [cytosol] + H+ [periplasm] → H+ [cytosol] + L-Arabinose [periplasm]. L-arabinose transport via proton antiport (periplasm), encoded by WP_046134196.1.
- ATP [cytosol] + H2O [cytosol] + L-Arginine [periplasm] → ADP [cytosol] + L-Arginine [cytosol] + H+ [cytosol] + Phosphate [cytosol]. L-arginine transport via ABC system (periplasm) (EC 3.6.3.21), encoded by (WP_046135247.1 and WP_046136584.1) or (WP_046135380.1 and WP_046135381.1 and WP_046135382.1 and WP_046135383.1) or (WP_046135975.1 and WP_046135976.1 and WP_046135977.1 and WP_046135978.1).
- Ornithine [cytosol] + L-Arginine [periplasm] ⇌ L-Arginine [cytosol] + Ornithine [periplasm]. Arginine/ornithine antiporter (periplasm), encoded by WP_046134391.1.
- ATP [cytosol] + H2O [cytosol] + Ornithine [periplasm] → ADP [cytosol] + H+ [cytosol] + Ornithine [cytosol] + Phosphate [cytosol]. Ornithine transport via ABC system (periplasm) (EC 3.6.3.21), encoded by WP_046135380.1 and WP_046135381.1 and WP_046135382.1 and WP_046135383.1.
- Arsenite [cytosol] + Sodium [periplasm] → Sodium [cytosol] + Arsenite [periplasm]. Arsenite transporter via sodium antiport (periplasm), encoded by WP_046134038.1.
- ATP [cytosol] + H2O [cytosol] + L-Aspartate [periplasm] → ADP [cytosol] + L-Aspartate [cytosol] + H+ [cytosol] + Phosphate [cytosol]. L-aspartate transport via ABC system (periplasm) (EC 3.6.3.21), encoded by WP_046135975.1 and WP_046135976.1 and WP_046135977.1 and WP_046135978.1.
- L-Aspartate [periplasm] + H+ [periplasm] → L-Aspartate [cytosol] + H+ [cytosol]. L-aspartate transport in via proton symport (periplasm), encoded by WP_046134668.1.
- H+ [periplasm] + Benzaldehyde [periplasm] → H+ [cytosol] + Benzaldehyde [cytosol]. Benzaldehyde transport in via proton symport (periplasm), no gene assigned.
- ATP [cytosol] + H2O [cytosol] + Cys-Gly [periplasm] → ADP [cytosol] + Cys-Gly [cytosol] + H+ [cytosol] + Phosphate [cytosol]. L-Cysteinylglycine (Cys-Gly) transport via ABC system (periplasm), encoded by (WP_046133392.1 and WP_046133393.1 and WP_046133394.1 and WP_046133395.1 and WP_046136644.1) or (WP_046133393.1 and WP_046133394.1 and WP_046133395.1 and WP_046133426.1 and WP_046136644.1) or (WP_046133393.1 and WP_046133395.1 and WP_046133426.1 and WP_046136443.1 and WP_046136644.1).
- ATP [cytosol] + H2O [cytosol] + Choline [periplasm] → ADP [cytosol] + Choline [cytosol] + H+ [cytosol] + Phosphate [cytosol]. Choline transport via ABC system (periplasm), encoded by WP_046133627.1 and WP_046133628.1 and WP_046133629.1 and WP_046133630.1.
- Choline [periplasm] + H+ [periplasm] → Choline [cytosol] + H+ [cytosol]. Choline transport via proton symport (periplasm), encoded by WP_046135246.1.
- CO2 [periplasm] ⇌ CO2 [cytosol]. CO2 transporter via diffusion (periplasm), spontaneous (no gene).
- ATP [cytosol] + H2O [cytosol] + Chromate [periplasm] → ADP [cytosol] + H+ [cytosol] + Phosphate [cytosol] + Chromate [cytosol]. Chromate transport via ABC system (periplasm), encoded by WP_046134985.1 and WP_046134986.1 and WP_046134987.1 and WP_046134988.1.
- D-Alanine [periplasm] + H+ [periplasm] → D-Alanine [cytosol] + H+ [cytosol]. D-alanine transport in via proton symport (periplasm), no gene assigned.
- H+ [periplasm] + D Arabinose [cytosol] → H+ [cytosol] + D Arabinose [periplasm]. D-arabinose transport via proton antiport (periplasm), encoded by WP_046133654.1 or WP_046134196.1.
- H+ [periplasm] + D-Lactate [periplasm] ⇌ H+ [cytosol] + D-Lactate [cytosol]. D-lactate transport via proton symport (periplasm), encoded by WP_052950698.1.
- H+ [periplasm] + 1-deoxy-D-xylulose [periplasm] → 1-deoxy-D-xylulose [cytosol] + H+ [cytosol]. 1-deoxy-d-xyluose transport, no gene assigned.
- Ethanol [periplasm] ⇌ Ethanol [cytosol]. Ethanol reversible transport via diffusion (periplasm), spontaneous (no gene).
- ATP [cytosol] + H2O [cytosol] + Sn-Glycero-3-phosphocholine [periplasm] → ADP [cytosol] + Sn-Glycero-3-phosphocholine [cytosol] + H+ [cytosol] + Phosphate [cytosol]. Sn-glycerol-3-phosphocholine transport via ABC system (periplasm), encoded by (WP_046133386.1 and WP_046133387.1 and WP_046133388.1 and WP_046134053.1) or (WP_046133386.1 and WP_046133387.1 and WP_046133388.1 and WP_046135282.1).
- ATP [cytosol] + H2O [cytosol] + Sn-Glycero-3-phosphoethanolamine [periplasm] → ADP [cytosol] + Sn-Glycero-3-phosphoethanolamine [cytosol] + H+ [cytosol] + Phosphate [cytosol]. Sn-glycerol-3-phosphoethanolamine transport via ABC system (periplasm), encoded by (WP_046133386.1 and WP_046133387.1 and WP_046133388.1 and WP_046134053.1) or (WP_046133386.1 and WP_046133387.1 and WP_046133388.1 and WP_046135282.1).
- ATP [cytosol] + H2O [cytosol] + Glycerophosphoglycerol [periplasm] → ADP [cytosol] + Glycerophosphoglycerol [cytosol] + H+ [cytosol] + Phosphate [cytosol]. Sn-glycerol-3-phosphoglycerol transport via ABC system (periplasm), encoded by (WP_046133386.1 and WP_046133387.1 and WP_046133388.1 and WP_046134053.1) or (WP_046133386.1 and WP_046133387.1 and WP_046133388.1 and WP_046135282.1).
- ATP [cytosol] + H2O [cytosol] + Sn-Glycero-3-phospho-1-inositol [periplasm] → ADP [cytosol] + Sn-Glycero-3-phospho-1-inositol [cytosol] + H+ [cytosol] + Phosphate [cytosol]. Sn-glycerol-3-phosphoethanolamine transport via ABC system (periplasm), encoded by (WP_046133386.1 and WP_046133387.1 and WP_046133388.1 and WP_046134053.1) or (WP_046133386.1 and WP_046133387.1 and WP_046133388.1 and WP_046135282.1).
- ATP [cytosol] + H2O [cytosol] + Glycerophosphoserine [periplasm] → ADP [cytosol] + Glycerophosphoserine [cytosol] + H+ [cytosol] + Phosphate [cytosol]. Sn-glycerol-3-phosphoserine transport via ABC system (periplasm), encoded by (WP_046133386.1 and WP_046133387.1 and WP_046133388.1 and WP_046134053.1) or (WP_046133386.1 and WP_046133387.1 and WP_046133388.1 and WP_046135282.1).
- L-Galactonate [periplasm] + H+ [periplasm] → L-Galactonate [cytosol] + H+ [cytosol]. L-galactonate transport via proton symport (periplasm), encoded by WP_046135708.1.
- D-Galacturonate [periplasm] + H+ [periplasm] ⇌ D-Galacturonate [cytosol] + H+ [cytosol]. D-galacturonate transport via proton symport, reversible (periplasm), no gene assigned.
- ATP [cytosol] + H2O [cytosol] + L-Glutamate [periplasm] → ADP [cytosol] + L-Glutamate [cytosol] + H+ [cytosol] + Phosphate [cytosol]. L-glutamate transport via ABC system (periplasm) (EC 3.6.3.21), encoded by WP_046135975.1 and WP_046135976.1 and WP_046135977.1 and WP_046135978.1.
- L-Glutamate [periplasm] + H+ [periplasm] ⇌ L-Glutamate [cytosol] + H+ [cytosol]. L-glutamate transport via proton symport, reversible (periplasm), encoded by WP_046134668.1.
- L-Glutamate [periplasm] + Sodium [periplasm] → L-Glutamate [cytosol] + Sodium [cytosol]. Na+/glutamate symport (periplasm), encoded by WP_046135745.1.
- ATP [cytosol] + H2O [cytosol] + Glycerol 2-phosphate [periplasm] → ADP [cytosol] + Glycerol 2-phosphate [cytosol] + H+ [cytosol] + Phosphate [cytosol]. Sn-Glycerol 2-phosphate transport via ABC system (periplasm), encoded by (WP_046133386.1 and WP_046133387.1 and WP_046133388.1 and WP_046134053.1) or (WP_046133386.1 and WP_046133387.1 and WP_046133388.1 and WP_046135282.1).
- ATP [cytosol] + H2O [cytosol] + Glycerol 3-phosphate [periplasm] → ADP [cytosol] + Glycerol 3-phosphate [cytosol] + H+ [cytosol] + Phosphate [cytosol]. Sn-Glycerol 3-phosphate transport via ABC system (periplasm) (EC 3.6.3.20), encoded by (WP_046133386.1 and WP_046133387.1 and WP_046133388.1 and WP_046134053.1) or (WP_046133386.1 and WP_046133387.1 and WP_046133388.1 and WP_046135282.1).
- Glycolate [periplasm] + H+ [periplasm] ⇌ Glycolate [cytosol] + H+ [cytosol]. Glycolate transport via proton symport, reversible (periplasm), encoded by WP_052950698.1.
- Glycerol [cytosol] ⇌ Glycerol [periplasm]. Glycerol transport via channel (periplasm), spontaneous (no gene).
- Glycine [periplasm] + Sodium [periplasm] → Glycine [cytosol] + Sodium [cytosol]. Glycine transport in via sodium symport (periplasm), encoded by WP_046133852.1.
- H2O [periplasm] ⇌ H2O [cytosol]. H2O transport via diffusion (periplasm), spontaneous (no gene).
- ATP [cytosol] + H2O [cytosol] + L-Histidine [periplasm] → ADP [cytosol] + H+ [cytosol] + L-Histidine [cytosol] + Phosphate [cytosol]. L-histidine transport via ABC system (periplasm) (EC 3.6.3.21), encoded by (WP_046135247.1 and WP_046136584.1) or (WP_046135380.1 and WP_046135381.1 and WP_046135383.1 and WP_082093936.1) or (WP_046135975.1 and WP_046135976.1 and WP_046135977.1 and WP_046135978.1).
- H+ [periplasm] + L-Histidine [periplasm] ⇌ H+ [cytosol] + L-Histidine [cytosol]. L-histidine reversible transport via proton symport (periplasm), no gene assigned.
- ATP [cytosol] + H2O [cytosol] + Potassium [periplasm] → ADP [cytosol] + Potassium [cytosol] + Phosphate [cytosol] + H+ [periplasm]. H+/K+ gastric/non-gastric P-ATPase and ABC ATPase (periplasm) (EC 3.6.3.12), encoded by WP_046136543.1 and WP_046136544.1 and WP_046136545.1.
- L-Homoserine [cytosol] + H+ [periplasm] → H+ [cytosol] + L-Homoserine [periplasm]. L-homoserineserine efflux via proton symport, encoded by WP_082093798.1 or WP_082093816.1.
- ATP [cytosol] + H2O [cytosol] + L-Isoleucine [periplasm] → ADP [cytosol] + H+ [cytosol] + L-Isoleucine [cytosol] + Phosphate [cytosol]. L-isoleucine transport via ABC system (periplasm), encoded by (WP_046135975.1 and WP_046135976.1 and WP_046135977.1 and WP_046135978.1) or (WP_046134010.1 and WP_046134075.1 and WP_046136308.1 and WP_046136430.1 and WP_046136889.1).
- ATP [cytosol] + H2O [cytosol] + KDO(2)-lipid IV(A) [cytosol] → ADP [cytosol] + H+ [cytosol] + Phosphate [cytosol] + KDO(2)-lipid IV(A) [periplasm]. KDO(2)-lipid IV A transport via ABC system (periplasm), encoded by WP_046136888.1 or WP_052950338.1.
- ATP [cytosol] + H2O [cytosol] + L-Leucine [periplasm] → ADP [cytosol] + H+ [cytosol] + L-Leucine [cytosol] + Phosphate [cytosol]. L-leucine transport via ABC system (periplasm), encoded by (WP_046134010.1 and WP_046134075.1 and WP_046136308.1 and WP_046136430.1) or (WP_046135975.1 and WP_046135976.1 and WP_046135977.1 and WP_046135978.1) or (WP_046134010.1 and WP_046134075.1 and WP_046136308.1 and WP_046136430.1 and WP_046136889.1).
- Methanol [periplasm] ⇌ Methanol [cytosol]. Methanol reversible transport via diffusion (periplasm), spontaneous (no gene).
- ATP [cytosol] + H2O [cytosol] + L-Methionine [periplasm] → ADP [cytosol] + H+ [cytosol] + L-Methionine [cytosol] + Phosphate [cytosol]. L-methionine transport via ABC system (periplasm), encoded by (WP_046134560.1 and WP_046135441.1) or (WP_046135975.1 and WP_046135976.1 and WP_046135977.1 and WP_046135978.1).
- 2 H+ [periplasm] + Oxaloacetate [periplasm] → 2 H+ [cytosol] + Oxaloacetate [cytosol]. Oxaloacetate transport via proton symport 2 H  periplasm, encoded by WP_082093816.1.
- Formate [cytosol] + Oxalate [periplasm] ⇌ Oxalate [cytosol] + Formate [periplasm]. Oxalate:Formate antiporter (periplasm), encoded by WP_082093693.1.
- ATP [cytosol] + H2O [cytosol] + 1,2-didodecanoyl-sn-glycerol 3-phosphate [cytosol] → ADP [cytosol] + H+ [cytosol] + Phosphate [cytosol] + 1,2-didodecanoyl-sn-glycerol 3-phosphate [periplasm]. Phosphatidate transport via ABC system (n-C12:0, periplasm), encoded by WP_046136888.1 or WP_052950338.1.
- ATP [cytosol] + H2O [cytosol] + 1,2-ditetradecanoyl-sn-glycerol 3-phosphate [cytosol] → ADP [cytosol] + H+ [cytosol] + Phosphate [cytosol] + 1,2-ditetradecanoyl-sn-glycerol 3-phosphate [periplasm]. Phosphatidate transport via ABC system (n-C14:0, periplasm), encoded by WP_046136888.1 or WP_052950338.1.
- ATP [cytosol] + H2O [cytosol] + 1,2-ditetradec-7-enoyl-sn-glycerol 3-phosphate [cytosol] → ADP [cytosol] + H+ [cytosol] + Phosphate [cytosol] + 1,2-ditetradec-7-enoyl-sn-glycerol 3-phosphate [periplasm]. Phosphatidate transport via ABC system (n-C14:1, periplasm), encoded by WP_046136888.1 or WP_052950338.1.
- ATP [cytosol] + H2O [cytosol] + 1,2-dihexadecanoyl-sn-glycerol 3-phosphate [cytosol] → ADP [cytosol] + H+ [cytosol] + Phosphate [cytosol] + 1,2-dihexadecanoyl-sn-glycerol 3-phosphate [periplasm]. Phosphatidate transport via ABC system (n-C16:0, periplasm), encoded by WP_046136888.1 or WP_052950338.1.
- ATP [cytosol] + H2O [cytosol] + 1,2-dihexadec-9-enoyl-sn-glycerol 3-phosphate [cytosol] → ADP [cytosol] + H+ [cytosol] + Phosphate [cytosol] + 1,2-dihexadec-9-enoyl-sn-glycerol 3-phosphate [periplasm]. Phosphatidate transport via ABC system (n-C16:1, periplasm), encoded by WP_046136888.1 or WP_052950338.1.
- ATP [cytosol] + H2O [cytosol] + 1,2-dioctadecanoyl-sn-glycerol 3-phosphate [cytosol] → ADP [cytosol] + H+ [cytosol] + Phosphate [cytosol] + 1,2-dioctadecanoyl-sn-glycerol 3-phosphate [periplasm]. Phosphatidate transport via ABC system (n-C18:0, periplasm), encoded by WP_046136888.1 or WP_052950338.1.
- ATP [cytosol] + H2O [cytosol] + 1,2-dioctadec-11-enoyl-sn-glycerol 3-phosphate [cytosol] → ADP [cytosol] + H+ [cytosol] + Phosphate [cytosol] + 1,2-dioctadec-11-enoyl-sn-glycerol 3-phosphate [periplasm]. Phosphatidate transport via ABC system (n-C18:1, periplasm), encoded by WP_046136888.1 or WP_052950338.1.
- ATP [cytosol] + H2O [cytosol] + Phosphatidylethanolamine (didodecanoyl, n-C12:0) [cytosol] → ADP [cytosol] + H+ [cytosol] + Phosphate [cytosol] + Phosphatidylethanolamine (didodecanoyl, n-C12:0) [periplasm]. Phosphatidylethanolamine transport via ABC system (n-C12:0, periplasm), encoded by WP_046136888.1 or WP_052950338.1.
- ATP [cytosol] + H2O [cytosol] + Phosphatidylethanolamine (ditetradecanoyl, n-C14:0) [cytosol] → ADP [cytosol] + H+ [cytosol] + Phosphate [cytosol] + Phosphatidylethanolamine (ditetradecanoyl, n-C14:0) [periplasm]. Phosphatidylethanolamine transport via ABC system (n-C14:0, periplasm), encoded by WP_046136888.1 or WP_052950338.1.
- ATP [cytosol] + H2O [cytosol] + Phosphatidylethanolamine (ditetradec-7-enoyl, n-C14:1) [cytosol] → ADP [cytosol] + H+ [cytosol] + Phosphate [cytosol] + Phosphatidylethanolamine (ditetradec-7-enoyl, n-C14:1) [periplasm]. Phosphatidylethanolamine transport via ABC system (n-C14:1, periplasm), encoded by WP_046136888.1 or WP_052950338.1.
- ATP [cytosol] + H2O [cytosol] + Phosphatidylethanolamine (dihexadecanoyl, n-C16:0) [cytosol] → ADP [cytosol] + H+ [cytosol] + Phosphate [cytosol] + Phosphatidylethanolamine (dihexadecanoyl, n-C16:0) [periplasm]. Phosphatidylethanolamine transport via ABC system (n-C16:0, periplasm), encoded by WP_046136888.1 or WP_052950338.1.
- ATP [cytosol] + H2O [cytosol] + Phosphatidylethanolamine (dihexadec-9enoyl, n-C16:1) [cytosol] → ADP [cytosol] + H+ [cytosol] + Phosphate [cytosol] + Phosphatidylethanolamine (dihexadec-9enoyl, n-C16:1) [periplasm]. Phosphatidylethanolamine transport via ABC system (n-C16:1, periplasm), encoded by WP_046136888.1 or WP_052950338.1.
- ATP [cytosol] + H2O [cytosol] + Phosphatidylethanolamine (dioctadecanoyl, n-C18:0) [cytosol] → ADP [cytosol] + H+ [cytosol] + Phosphate [cytosol] + Phosphatidylethanolamine (dioctadecanoyl, n-C18:0) [periplasm]. Phosphatidylethanolamine transport via ABC system (n-C18:0, periplasm), encoded by WP_046136888.1 or WP_052950338.1.
- ATP [cytosol] + H2O [cytosol] + Phosphatidylethanolamine (dioctadec-11-enoyl, n-C18:1) [cytosol] → ADP [cytosol] + H+ [cytosol] + Phosphate [cytosol] + Phosphatidylethanolamine (dioctadec-11-enoyl, n-C18:1) [periplasm]. Phosphatidylethanolamine transport via ABC system (n-C18:1, periplasm), encoded by WP_046136888.1 or WP_052950338.1.
- ATP [cytosol] + H2O [cytosol] + Phosphatidylglycerol (didodecanoyl, n-C12:0) [cytosol] → ADP [cytosol] + H+ [cytosol] + Phosphate [cytosol] + Phosphatidylglycerol (didodecanoyl, n-C12:0) [periplasm]. Phosphatidylglycerol transport via ABC system (n-C12:0, periplasm), encoded by WP_046136888.1 or WP_052950338.1.
- ATP [cytosol] + H2O [cytosol] + Phosphatidylglycerol (ditetradecanoyl, n-C14:0) [cytosol] → ADP [cytosol] + H+ [cytosol] + Phosphate [cytosol] + Phosphatidylglycerol (ditetradecanoyl, n-C14:0) [periplasm]. Phosphatidylglycerol transport via ABC system (n-C14:0, periplasm), encoded by WP_046136888.1 or WP_052950338.1.
- ATP [cytosol] + H2O [cytosol] + Phosphatidylglycerol (ditetradec-7-enoyl, n-C14:1) [cytosol] → ADP [cytosol] + H+ [cytosol] + Phosphate [cytosol] + Phosphatidylglycerol (ditetradec-7-enoyl, n-C14:1) [periplasm]. Phosphatidylglycerol transport via ABC system (n-C14:1, periplasm), encoded by WP_046136888.1 or WP_052950338.1.
- ATP [cytosol] + H2O [cytosol] + Phosphatidylglycerol (dihexadecanoyl, n-C16:0) [cytosol] → ADP [cytosol] + H+ [cytosol] + Phosphate [cytosol] + Phosphatidylglycerol (dihexadecanoyl, n-C16:0) [periplasm]. Phosphatidylglycerol transport via ABC system (n-C16:0, periplasm), encoded by WP_046136888.1 or WP_052950338.1.
- ATP [cytosol] + H2O [cytosol] + Phosphatidylglycerol (dihexadec-9-enoyl, n-C16:1) [cytosol] → ADP [cytosol] + H+ [cytosol] + Phosphate [cytosol] + Phosphatidylglycerol (dihexadec-9-enoyl, n-C16:1) [periplasm]. Phosphatidylglycerol transport via ABC system (n-C16:1, periplasm), encoded by WP_046136888.1 or WP_052950338.1.
- ATP [cytosol] + H2O [cytosol] + Phosphatidylglycerol (dioctadecanoyl, n-C18:0) [cytosol] → ADP [cytosol] + H+ [cytosol] + Phosphate [cytosol] + Phosphatidylglycerol (dioctadecanoyl, n-C18:0) [periplasm]. Phosphatidylglycerol transport via ABC system (n-C18:0, periplasm), encoded by WP_046136888.1 or WP_052950338.1.
- ATP [cytosol] + H2O [cytosol] + Phosphatidylglycerol (dioctadec-11-enoyl, n-C18:1) [cytosol] → ADP [cytosol] + H+ [cytosol] + Phosphate [cytosol] + Phosphatidylglycerol (dioctadec-11-enoyl, n-C18:1) [periplasm]. Phosphatidylglycerol transport via ABC system (n-C18:1, periplasm), encoded by WP_046136888.1 or WP_052950338.1.
- ATP [cytosol] + H2O [cytosol] + Phosphatidylglycerophosphate (didodecanoyl, n-C12:0) [cytosol] → ADP [cytosol] + H+ [cytosol] + Phosphate [cytosol] + Phosphatidylglycerophosphate (didodecanoyl, n-C12:0) [periplasm]. Phosphatidylglycerophosphate transport via ABC system (n-C12:0, periplasm), encoded by WP_046136888.1 or WP_052950338.1.
- ATP [cytosol] + H2O [cytosol] + Phosphatidylglycerophosphate (ditetradecanoyl, n-C14:0) [cytosol] → ADP [cytosol] + H+ [cytosol] + Phosphate [cytosol] + Phosphatidylglycerophosphate (ditetradecanoyl, n-C14:0) [periplasm]. Phosphatidylglycerophosphate transport via ABC system (n-C14:0, periplasm), encoded by WP_046136888.1 or WP_052950338.1.
- ATP [cytosol] + H2O [cytosol] + Phosphatidylglycerophosphate (ditetradec-7-enoyl, n-C14:1) [cytosol] → ADP [cytosol] + H+ [cytosol] + Phosphate [cytosol] + Phosphatidylglycerophosphate (ditetradec-7-enoyl, n-C14:1) [periplasm]. Phosphatidylglycerophosphate transport via ABC system (n-C14:1, periplasm), encoded by WP_046136888.1 or WP_052950338.1.
- ATP [cytosol] + H2O [cytosol] + Phosphatidylglycerophosphate (dihexadecanoyl, n-C16:0) [cytosol] → ADP [cytosol] + H+ [cytosol] + Phosphate [cytosol] + Phosphatidylglycerophosphate (dihexadecanoyl, n-C16:0) [periplasm]. Phosphatidylglycerophosphate transport via ABC system (n-C16:0, periplasm), encoded by WP_046136888.1 or WP_052950338.1.
- ATP [cytosol] + H2O [cytosol] + Phosphatidylglycerophosphate (dihexadec-9-enoyl, n-C16:1) [cytosol] → ADP [cytosol] + H+ [cytosol] + Phosphate [cytosol] + Phosphatidylglycerophosphate (dihexadec-9-enoyl, n-C16:1) [periplasm]. Phosphatidylglycerophosphate transport via ABC system (n-C16:1, periplasm), encoded by WP_046136888.1 or WP_052950338.1.
- ATP [cytosol] + H2O [cytosol] + Phosphatidylglycerophosphate (dioctadecanoyl, n-C18:0) [cytosol] → ADP [cytosol] + H+ [cytosol] + Phosphate [cytosol] + Phosphatidylglycerophosphate (dioctadecanoyl, n-C18:0) [periplasm]. Phosphatidylglycerophosphate transport via ABC system (n-C18:0, periplasm), encoded by WP_046136888.1 or WP_052950338.1.
- ATP [cytosol] + H2O [cytosol] + Phosphatidylglycerophosphate (dioctadec-11-enoyl, n-C18:1) [cytosol] → ADP [cytosol] + H+ [cytosol] + Phosphate [cytosol] + Phosphatidylglycerophosphate (dioctadec-11-enoyl, n-C18:1) [periplasm]. Phosphatidylglycerophosphate transport via ABC system (n-C18:1, periplasm), encoded by WP_046136888.1 or WP_052950338.1.
- H2O [cytosol] + Diphosphate [cytosol] → 2 Phosphate [cytosol] + H+ [periplasm]. Inorganic diphosphatase (one proton translocation) (periplasm) (EC 3.6.1.1), encoded by WP_046134613.1.
- H+ [periplasm] + Propionate (n-C3:0) [periplasm] → H+ [cytosol] + Propionate (n-C3:0) [cytosol]. H+/Propionate symporter (periplasm), no gene assigned.
- ATP [cytosol] + H2O [cytosol] + L-Proline [periplasm] → ADP [cytosol] + H+ [cytosol] + Phosphate [cytosol] + L-Proline [cytosol]. L-proline transport via ABC system (periplasm), encoded by WP_046135975.1 and WP_046135976.1 and WP_046135977.1 and WP_046135978.1.
- ATP [cytosol] + H2O [cytosol] + L-Prolinylglycine [periplasm] → ADP [cytosol] + H+ [cytosol] + Phosphate [cytosol] + L-Prolinylglycine [cytosol]. L-Prolinylglycine (Pro-Gly) transport via ABC system (periplasm), encoded by (WP_046133392.1 and WP_046133393.1 and WP_046133394.1 and WP_046133395.1 and WP_046136644.1) or (WP_046133393.1 and WP_046133394.1 and WP_046133395.1 and WP_046133426.1 and WP_046136644.1) or (WP_046133393.1 and WP_046133395.1 and WP_046133426.1 and WP_046136443.1 and WP_046136644.1).
- ATP [cytosol] + H2O [cytosol] + Putrescine [periplasm] → ADP [cytosol] + H+ [cytosol] + Phosphate [cytosol] + Putrescine [cytosol]. Putrescine transport via ABC system (periplasm) (EC 3.6.3.31), encoded by WP_046135322.1 or (WP_046135229.1 and WP_046135230.1 and WP_046135231.1 and WP_082093815.1).
- ATP [cytosol] + H2O [cytosol] + D-Ribose [periplasm] → ADP [cytosol] + H+ [cytosol] + Phosphate [cytosol] + D-Ribose [cytosol]. D-ribose transport via ABC system (periplasm) (EC 3.6.3.17), encoded by WP_046136858.1.
- ATP [cytosol] + H2O [cytosol] + Salmochelin-S4 [cytosol] → ADP [cytosol] + H+ [cytosol] + Phosphate [cytosol] + Salmochelin-S4 [periplasm]. Salmochelin S4 transport via ABC system periplasm, encoded by WP_082093934.1.
- ATP [cytosol] + H2O [cytosol] + Sulfite [periplasm] → ADP [cytosol] + H+ [cytosol] + Phosphate [cytosol] + Sulfite [cytosol]. Sulfite transport via ABC system (periplasm), encoded by WP_046134985.1 and WP_046134986.1 and WP_046134987.1 and WP_046134988.1.
- Spermidine [cytosol] + H+ [periplasm] → H+ [cytosol] + Spermidine [periplasm]. Spermidine transport out via proton antiport (periplasm), encoded by WP_046134238.1.
- H+ [periplasm] + L-Tyrosine [periplasm] ⇌ H+ [cytosol] + L-Tyrosine [cytosol]. L-tyrosine reversible transport via proton symport (periplasm), encoded by WP_046137065.1.
- ATP [cytosol] + H2O [cytosol] + L-Valine [periplasm] → ADP [cytosol] + H+ [cytosol] + Phosphate [cytosol] + L-Valine [cytosol]. L-valine transport via ABC system (periplasm), encoded by (WP_046135975.1 and WP_046135976.1 and WP_046135977.1 and WP_046135978.1) or (WP_046134010.1 and WP_046134075.1 and WP_046136308.1 and WP_046136430.1 and WP_046136889.1).
- H+ [periplasm] + Vanillate [periplasm] ⇌ H+ [cytosol] + Vanillate [cytosol]. Vanillateproton symport transport, no gene assigned.
- H+ [periplasm] + Vanillin [periplasm] ⇌ H+ [cytosol] + Vanillin [cytosol]. Vanillinproton symport transport, no gene assigned.
- H+ [periplasm] + Arsenate [periplasm] ⇌ Arsenate [cytosol] + H+ [cytosol]. Arsenate reversible transport via symport (periplasm), no gene assigned.
- Arsenate [cytosol] + Sodium [periplasm] → Sodium [cytosol] + Arsenate [periplasm]. Arsenate transporter via sodium antiport (periplasm), encoded by WP_046134038.1.
- ATP [cytosol] + H2O [cytosol] + L-Cysteine [periplasm] → ADP [cytosol] + L-Cysteine [cytosol] + H+ [cytosol] + Phosphate [cytosol]. L-cysteine uptake via ABC system (periplasm) (EC 3.6.3.21), encoded by WP_046136045.1 and WP_046136649.1 and WP_082093936.1.
- L-Cysteine [cytosol] → L-Cysteine [periplasm]. L-cysteine export via facilitated transport, encoded by WP_046133919.1.
- ATP [cytosol] + Reduced glutathione [cytosol] + H2O [cytosol] → ADP [cytosol] + H+ [cytosol] + Phosphate [cytosol] + Reduced glutathione [periplasm]. Glutathione export via ABC system (cytoplasm to periplasm), no gene assigned.
- ATP [cytosol] + H2O [cytosol] + Reduced glutathione [periplasm] → ADP [cytosol] + Reduced glutathione [cytosol] + H+ [cytosol] + Phosphate [cytosol]. Reduced glutathione via ABC system (periplasm), encoded by (WP_046134163.1 and WP_046136376.1 and WP_046136377.1 and WP_046136380.1) or (WP_046134163.1 and WP_046136376.1 and WP_046136380.1 and WP_046136419.1).
- H+ [cytosol] + Indole [cytosol] → H+ [periplasm] + Indole [periplasm]. Indole transport via proton symport, irreversible (periplasm), encoded by WP_052950670.1 or WP_082093990.1 or (WP_046135444.1 and WP_082093990.1).
- H+ [periplasm] + Indole [periplasm] ⇌ H+ [cytosol] + Indole [cytosol]. Indole transport via proton symport, reversible (periplasm), no gene assigned.
- Lactose [cytosol] + H+ [periplasm] → H+ [cytosol] + Lactose [periplasm]. Lactose transport via proton aniport (periplasm), encoded by WP_046134196.1.
- H+ [periplasm] + Lactose [periplasm] ⇌ H+ [cytosol] + Lactose [cytosol]. Lactose transport via proton symport (periplasm), no gene assigned.
- ATP [cytosol] + H2O [cytosol] + L-Lysine [periplasm] → ADP [cytosol] + H+ [cytosol] + L-Lysine [cytosol] + Phosphate [cytosol]. L-lysine transport via ABC system (periplasm) (EC 3.6.3.21), encoded by (WP_046135247.1 and WP_046136584.1) or (WP_046135380.1 and WP_046135381.1 and WP_046135382.1 and WP_046135383.1) or (WP_046135381.1 and WP_046135383.1 and WP_046136383.1 and WP_082093936.1).
- L-Lysine [cytosol] + H+ [periplasm] → H+ [cytosol] + L-Lysine [periplasm]. L-lysine transport out via proton antiport (cytoplasm to periplasm), encoded by WP_046133760.1.
- H+ [periplasm] + Melibiose [periplasm] → H+ [cytosol] + Melibiose [cytosol]. Melibiose transport in via symport (periplasm), no gene assigned.
- Melibiose [cytosol] + H+ [periplasm] → H+ [cytosol] + Melibiose [periplasm]. Melibiose transport in via antiport (periplasm), encoded by WP_046134196.1.
- ATP [cytosol] + H2O [cytosol] + L-Threonine [periplasm] → ADP [cytosol] + H+ [cytosol] + Phosphate [cytosol] + L-Threonine [cytosol]. L-threonine transport via ABC system (periplasm), encoded by WP_046134010.1 and WP_046134075.1 and WP_046136308.1 and WP_046136430.1 and WP_046136889.1.
- L-Threonine [cytosol] + H+ [periplasm] → H+ [cytosol] + L-Threonine [periplasm]. L-threonine efflux transport via proton antiport (periplasm), encoded by WP_046134933.1 or WP_046135368.1 or WP_082093816.1.

Subsystem: Transport, Inner Membrane